Urea degradation in Prauserella flavalba

Class: Nitrogen metabolism. Proteins placed by automatic annotation (unreviewed entries).

Sub-pathway: CO(2) and NH(3) from urea (urease route)
Step 1 of 1: urease (EC 3.5.1.5). Genes: ureC (BA062_33865, A0A318LBD8), ureA (BA062_33855, A0A318LEB6)
  urea + 2 H2O + H(+) = hydrogencarbonate + 2 NH4(+) [RHEA:20557]
